Organism: Humibacter ginsenosidimutans. Proteins placed by automatic annotation (unreviewed entries).

Sub-pathway: dUMP from dCTP
Step 1 of 1: dCTP deaminase (dUMP-forming) (EC 3.5.4.30). Genes: dcd (FPZ11_12070, A0A5B8M498)
  dCTP + 2 H2O = dUMP + NH4(+) + diphosphate [RHEA:19205]

Sub-pathway: dUMP from dCTP (dUTP route)
Step 2 of 2: dUTP diphosphatase (EC 3.6.1.23). Genes: dut (FPZ11_02935, A0A5B8M201)
  dUTP + H2O = dUMP + diphosphate + H(+) [RHEA:10248]

Pathway: dUMP biosynthesis (pyrimidine metabolism) in Humibacter ginsenosidimutans.
